Organism: Helianthus annuus
Source: MapMan bin assignment (PLAZA 5.0)

Genes assigned to this bin (1):
- HanXRQChr09g0273061

MapMan bin: Lipid metabolism > phytosterol biosynthesis > plant sterol pathway > cyclopropylsterol isomerase (CPI)
Identifier: 5.5.1.8
Parent bin: Lipid metabolism > phytosterol biosynthesis > plant sterol pathway
